A KEGG organism pathway
Organism: Phoenix dactylifera (date palm) (Eukaryotes > Plants > Monocots > Palm family)
The steps and any description are KEGG's general ones. This genome's genes are matched to them by orthology.

## Reactions
2-Oxo-3-hydroxy-4-phosphobutanoate <=> O-Phospho-4-hydroxy-L-threonine. O-Phospho-4-hydroxy-L-threonine + 2-Oxoglutarate <=> 2-Oxo-3-hydroxy-4-phosphobutanoate + L-Glutamate (R05085, EC 2.6.1.52). Catalysed by phosphoserine aminotransferase: 103719919.
Pyridoxine phosphate => Pyridoxal phosphate. Pyridoxine phosphate + Oxygen <=> Hydrogen peroxide + Pyridoxal phosphate (R00278, EC 1.4.3.5). Catalysed by pyridoxamine 5'-phosphate oxidase: 103695453; pyridoxal 5'-phosphate synthase / NAD(P)H-hydrate epimerase: 103701790.
D-Ribose 5-phosphate + D-Glyceraldehyde 3-phosphate + L-Glutamine => Pyridoxal phosphate. D-Ribose 5-phosphate + D-Glyceraldehyde 3-phosphate + L-Glutamine <=> Pyridoxal phosphate + L-Glutamate + 3 H2O + Orthophosphate (R10089, EC 4.3.3.6). Catalysed by pyridoxal 5'-phosphate synthase pdxS subunit: 103697103, 103697943, 120105367; pyridoxal 5'-phosphate synthase pdxT subunit: PDX2 (103708291), 120104088.
O-Phospho-4-hydroxy-L-threonine => 4-Hydroxy-L-threonine. O-Phospho-4-hydroxy-L-threonine + H2O <=> 4-Hydroxy-L-threonine + Orthophosphate (R05086, EC 4.2.3.1). Catalysed by threonine synthase: 103716833.
Pyridoxine <=> Pyridoxal. Pyridoxine + NADP+ <=> Pyridoxal + NADPH + H+ (R01708, EC 1.1.1.65). Catalysed by pyridoxine 4-dehydrogenase: PLR1 (103708468).
Pyridoxal => Pyridoxal phosphate. ATP + Pyridoxal <=> ADP + Pyridoxal phosphate (R00174, EC 2.7.1.35). Catalysed by pyridoxine kinase: SOS4 (103712918).
Pyridoxal phosphate => Pyridoxal. Pyridoxal phosphate + H2O <=> Pyridoxal + Orthophosphate (R00173, EC 3.1.3.74). Catalysed by pyridoxal phosphate phosphatase PHOSPHO2: 103700452, 103711193, 103714219, 103721826, 103699233.
Pyridoxine <=> Pyridoxal. Pyridoxine + Oxygen <=> Pyridoxal + Hydrogen peroxide (R01711, EC 1.4.3.5). Catalysed by pyridoxamine 5'-phosphate oxidase: 103695453; pyridoxal 5'-phosphate synthase / NAD(P)H-hydrate epimerase: 103701790.
Pyridoxine => Pyridoxine phosphate. ATP + Pyridoxine <=> ADP + Pyridoxine phosphate (R01909, EC 2.7.1.35). Catalysed by pyridoxine kinase: SOS4.
Pyridoxine phosphate => Pyridoxine. Pyridoxine + Orthophosphate <=> Pyridoxine phosphate + H2O (R01911, EC 3.1.3.74). Catalysed by pyridoxal phosphate phosphatase PHOSPHO2: 103700452, 103711193, 103714219, 103721826, 103699233.
Pyridoxamine phosphate => Pyridoxal phosphate. Pyridoxamine phosphate + H2O + Oxygen <=> Pyridoxal phosphate + Ammonia + Hydrogen peroxide (R00277, EC 1.4.3.5). Catalysed by pyridoxamine 5'-phosphate oxidase: 103695453; pyridoxal 5'-phosphate synthase / NAD(P)H-hydrate epimerase: 103701790.
Pyridoxamine <=> Pyridoxal. Pyridoxamine + H2O + Oxygen <=> Pyridoxal + Ammonia + Hydrogen peroxide (R01710, EC 1.4.3.5). Catalysed by pyridoxamine 5'-phosphate oxidase: 103695453; pyridoxal 5'-phosphate synthase / NAD(P)H-hydrate epimerase: 103701790.
Pyridoxamine => Pyridoxamine phosphate. ATP + Pyridoxamine <=> ADP + Pyridoxamine phosphate (R02493, EC 2.7.1.35). Catalysed by pyridoxine kinase: SOS4.
Pyridoxamine phosphate => Pyridoxamine. Pyridoxamine + Orthophosphate <=> Pyridoxamine phosphate + H2O (R02494, EC 3.1.3.74). Catalysed by pyridoxal phosphate phosphatase PHOSPHO2: 103700452, 103711193, 103714219, 103721826, 103699233.

This pathway is Vitamin B6 metabolism - Phoenix dactylifera (date palm).
KEGG pathway pda00750
Class: Metabolism > Metabolism of cofactors and vitamins

## Modules complete in this genome
Pyridoxal phosphate biosynthesis, R5P + glyceraldehyde-3P + glutamine => pyridoxal-P (M00916)
